Carbohydrate-active enzymes of one genome, by CAZy family (locus or protein name [GenBank protein]).
Glycoside Hydrolases (GH) in 66 proteins; GlycosylTransferases (GT) in 45 proteins; Polysaccharide Lyases (PL) in 1 proteins; Carbohydrate Esterases (CE) in 2 proteins; Carbohydrate-Binding Modules (CBM) in 9 proteins

GH1
  B2G67_02335 [AQY00437.1]
  B2G67_04870 [AQY00878.1]
  B2G67_12680 [AQY02225.1]
  B2G67_15350 [AQY02688.1]
GH2
  B2G67_15435 [AQY02701.1]
  B2G67_15335 [AQY02686.1]
  B2G67_00315 [AQY03172.1]
  B2G67_15395 [AQY02695.1]
GH3
  B2G67_02235 [AQY00418.1]
  B2G67_02665 [AQY00495.1]
  B2G67_04165 [AQY00751.1]
  B2G67_03180 [AQY00583.1]
  B2G67_10685 [AQY01878.1]
  B2G67_14925 (fragment) [AQY03494.1]
GH5
  B2G67_16940 [AQY02959.1]
GH13
  B2G67_03695 [AQY00666.1]
  B2G67_02285 [AQY00427.1]
  B2G67_08185 [AQY01443.1]
  B2G67_15190 [AQY02661.1]
  B2G67_17530 [AQY03057.1]
GH15
  B2G67_13870 [AQY02433.1]
GH16
  B2G67_09980 [AQY03402.1]
GH20
  B2G67_04970 [AQY00894.1]
  B2G67_04925 [AQY00885.1]
GH27
  B2G67_06840 (fragment) [AQY03343.1]
GH29
  B2G67_00400 [AQY00125.1]
  B2G67_07660 [AQY01353.1]
  B2G67_07695 [AQY01358.1]
  B2G67_00405 [AQY00126.1]
GH31
  B2G67_04875 [AQY00879.1]
GH32
  B2G67_01450 [AQY00292.1]
GH35
  B2G67_05420 [AQY00969.1]
GH36
  B2G67_06845 [AQY01208.1]
  B2G67_15290 [AQY02679.1]
  B2G67_17460 [AQY03047.1]
GH38
  B2G67_16930 [AQY02957.1]
GH39
  B2G67_14325 [AQY02514.1]
GH42
  B2G67_01985 [AQY00375.1]
  B2G67_16080 [AQY02807.1]
  B2G67_17480 [AQY03050.1]
  B2G67_13515 [AQY02369.1]
GH43
  B2G67_03505 [AQY00638.1]
  B2G67_00340 [AQY00113.1]
  B2G67_00310 [AQY03171.1]
  B2G67_15300 [AQY02680.1]
GH43+CBM91
  B2G67_15360 [AQY02690.1]
GH51
  B2G67_16250 [AQY02836.1]
GH53+CBM61
  B2G67_02005 [AQY00379.1]
GH65
  B2G67_13705 [AQY02404.1]
GH76
  B2G67_00985 [AQY00220.1]
GH78
  B2G67_03500 [AQY00637.1]
  B2G67_15420 [AQY03511.1]
GH92
  B2G67_16960 [AQY03547.1]
GH95
  B2G67_06875 [AQY01212.1]
GH114
  B2G67_14970 [AQY03495.1]
GH125
  B2G67_01005 [AQY00222.1]
GH127
  B2G67_16170 [AQY02821.1]
GH130
  B2G67_17735 [AQY03092.1]
GH159
  B2G67_03275 [AQY00601.1]
GH184
  B2G67_13725 [AQY02408.1]
GHnc
  B2G67_08150 [AQY03368.1]
GT2
  B2G67_06355 [AQY01125.1]
  B2G67_06345 [AQY01123.1]
  B2G67_06340 [AQY01122.1]
  B2G67_06315 [AQY01117.1]
  B2G67_06330 [AQY01120.1]
  B2G67_01290 [AQY00265.1]
  B2G67_06325 [AQY01119.1]
  B2G67_06445 [AQY01141.1]
  B2G67_05895 [AQY01046.1]
  B2G67_02875 [AQY00535.1]
  B2G67_15130 [AQY02652.1]
  B2G67_06250 [AQY03328.1]
  B2G67_08405 [AQY03369.1]
  B2G67_14615 [AQY02567.1]
  B2G67_14385 [AQY02526.1]
  B2G67_17015 [AQY02971.1]
  B2G67_04605 [AQY03283.1]
GT2+GT2
  B2G67_14390 [AQY02527.1]
GT2+GT4
  B2G67_14400 [AQY02529.1]
  B2G67_14365 [AQY02522.1]
GT4
  B2G67_02940 [AQY00545.1]
  B2G67_06310 [AQY01116.1]
  B2G67_02925 [AQY00543.1]
  B2G67_07380 [AQY01301.1]
  B2G67_16885 [AQY02948.1]
  B2G67_14330 [AQY02515.1]
  B2G67_14380 [AQY02525.1]
  B2G67_15150 [AQY02655.1]
  B2G67_09935 [AQY01746.1]
  B2G67_14340 [AQY02517.1]
  B2G67_16880 [AQY03546.1]
  B2G67_14335 [AQY02516.1]
  B2G67_09390 [AQY01653.1]
GT20
  B2G67_07630 [AQY01347.1]
GT28
  B2G67_11310 [AQY01993.1]
GT35
  B2G67_02505 [AQY00467.1]
GT39
  B2G67_12730 [AQY02233.1]
GT51
  B2G67_13625 [AQY02390.1]
GT94
  B2G67_14375 [AQY02524.1]
GT119
  B2G67_11315 [AQY01994.1]
  B2G67_00140 [AQY00080.1]
GTnc
  B2G67_06420 (fragment) [AQY01138.1]
  B2G67_06295 [AQY01114.1]
PL11
  B2G67_16720 [AQY02918.1]
CE7
  B2G67_06870 [AQY01211.1]
CE9
  B2G67_04965 [AQY00893.1]
CBM48+GH13
  B2G67_03690 [AQY00665.1]
  B2G67_08190 [AQY01444.1]
  B2G67_03700 [AQY00667.1]
  B2G67_08180 [AQY01442.1]
CBM50
  B2G67_12100 [AQY02124.1]
  B2G67_11635 [AQY02050.1]
CBM50+CBM50+CBM50+GH184
  B2G67_11370 [AQY02004.1]

This is Microbacterium foliorum 122.